FAD biosynthesis in Rhodovulum euryhalinum

Class: Cofactor biosynthesis. Proteins placed by automatic annotation (unreviewed entries).

Sub-pathway: FAD from FMN
Step 1 of 1: FAD synthase (EC 2.7.7.2); riboflavin kinase (EC 2.7.1.26). Genes: EV655_106215 (A0A4R2KH22)
  FMN + ATP + H(+) = FAD + diphosphate [RHEA:17237]
  riboflavin + ATP = FMN + ADP + H(+) [RHEA:14357]
